Organism: Araneus ventricosus. Proteins placed by automatic annotation (unreviewed entries).

Member: tRNA (guanine(46)-N(7))-methyltransferase (EC 2.1.1.33). Genes: mettl1 (AVEN_111749_1, A0A4Y2GS68)
  guanosine(46) in tRNA + S-adenosyl-L-methionine = N(7)-methylguanosine(46) in tRNA + S-adenosyl-L-homocysteine [RHEA:42708]
Other members. Genes: wdr4 (AVEN_71493_1, A0A4Y2FE70)

Pathway: N(7)-methylguanine-tRNA biosynthesis (trna modification) in Araneus ventricosus.
